Coenzyme metabolism > molybdenum cofactor biosynthesis > molybdopterin biosynthesis
Lactuca sativa, MapMan bin assignment (PLAZA 5.0)

Identifier: 7.1.2
Parent bin: Coenzyme metabolism > molybdenum cofactor biosynthesis
Child terms with annotated genes: Coenzyme metabolism > molybdenum cofactor biosynthesis > molybdopterin biosynthesis > sulphurylase (CNX5) (1); Coenzyme metabolism > molybdenum cofactor biosynthesis > molybdopterin biosynthesis > molybdopterin synthase complex (3)

Coenzyme metabolism > molybdenum cofactor biosynthesis > molybdopterin biosynthesis > sulphurylase (CNX5) (1):
- Lsat_1_v5_gn_5_3221

Coenzyme metabolism > molybdenum cofactor biosynthesis > molybdopterin biosynthesis > molybdopterin synthase complex (3):
- Lsat_1_v5_gn_1_56320
- Lsat_1_v5_gn_5_88140
- Lsat_1_v5_gn_5_88160
